Propanoate metabolism - Methanosarcina lacustris
KEGG pathway mls00640
Organism: Methanosarcina lacustris (Prokaryotes > Archaea > Methanobacteriota > Methanosarcina)
Projected from a reference pathway through KEGG orthologs, so not all of it need apply to this organism.
Class: Metabolism > Carbohydrate metabolism

Reactions
* (Z)-But-2-ene-1,2,3-tricarboxylate <=> (2S,3R)-3-Hydroxybutane-1,2,3-tricarboxylate. (2S,3R)-3-Hydroxybutane-1,2,3-tricarboxylate <=> (Z)-But-2-ene-1,2,3-tricarboxylate + H2O (R04425, EC 4.2.1.99). Catalysed by aconitate hydratase A / 2-methylisocitrate dehydratase: MSLAZ_0089.
* Propanoyl-CoA <=> Propionyladenylate. Propionyladenylate + CoA <=> AMP + Propanoyl-CoA (R00926, EC 6.2.1.1). Catalysed by acetyl-CoA synthetase: MSLAZ_2007.
* Propionyladenylate <=> Propanoate. ATP + Propanoate <=> Diphosphate + Propionyladenylate (R01354, EC 6.2.1.1). Catalysed by acetyl-CoA synthetase: MSLAZ_2007.
* Propanoyl-CoA => 2-Oxobutanoate. 2 Oxidized ferredoxin + 2-Oxobutanoate + CoA <=> 2 Reduced ferredoxin + Propanoyl-CoA + CO2 + 2 H+ (R01199, EC 1.2.7.1). Catalysed by pyruvate ferredoxin oxidoreductase alpha subunit: MSLAZ_3112; pyruvate ferredoxin oxidoreductase beta subunit: MSLAZ_3111; pyruvate ferredoxin oxidoreductase delta subunit: MSLAZ_3113; pyruvate ferredoxin oxidoreductase gamma subunit: MSLAZ_3114.
* Propanoyl phosphate <=> Propanoyl-CoA. Propanoyl-CoA + Orthophosphate <=> Propanoyl phosphate + CoA (R00921, EC 2.3.1.8). Catalysed by phosphate acetyltransferase: MSLAZ_2325.
* Propanoate <=> Propanoyl phosphate. ATP + Propanoate <=> ADP + Propanoyl phosphate (R01353, EC 2.7.2.1). Catalysed by acetate kinase: MSLAZ_2326.
* beta-Alanine <=> 3-Oxopropanoate. beta-Alanine + 2-Oxoglutarate <=> 3-Oxopropanoate + L-Glutamate (R00908, EC 2.6.1.19). Catalysed by 4-aminobutyrate aminotransferase: MSLAZ_1610.

Compounds on the reference map, across all species
Acetyl-CoA; Succinate; Thiamin diphosphate; Malonyl-CoA; Succinyl-CoA; beta-Alanine; Propanoyl-CoA; 2-Oxobutanoate; Glycerone phosphate; Propanoate; (S)-Lactate; 3-Oxopropanoate; (S)-Lactaldehyde; Propanal; Acrylic acid; Methylglyoxal; Propane-1,2-diol; (S)-Methylmalonyl-CoA; Propynoate; Lactoyl-CoA; Propenoyl-CoA; 3-Hydroxypropanoate; (R)-Methylmalonyl-CoA; Methylmalonate; 2-Methylcitrate; beta-Alanyl-CoA; Propanoyl phosphate; (Z)-But-2-ene-1,2,3-tricarboxylate; (2S,3R)-3-Hydroxybutane-1,2,3-tricarboxylate; Hydroxyacetone; 3-Hydroxypropionyl-CoA; Propane-1-ol; Propionyladenylate; 2-Hydroxybutanoic acid; 3-Oxopropionyl-CoA; (S)-Methylmalonate semialdehyde; Enzyme N6-(lipoyl)lysine; Enzyme N6-(dihydrolipoyl)lysine; 2-(alpha-Hydroxypropyl)thiamine diphosphate; Enzyme N6-(S-propyldihydrolipoyl)lysine; 2-Methyl-trans-aconitate

Related pathways
* Glycolysis / Gluconeogenesis; Citrate cycle (TCA cycle); Glycine, serine and threonine metabolism; Cysteine and methionine metabolism; Valine, leucine and isoleucine degradation; beta-Alanine metabolism; Pyruvate metabolism; C5-Branched dibasic acid metabolism; Pantothenate and CoA biosynthesis
